Organism: Microbacterium ulmi. Proteins placed by automatic annotation (unreviewed entries).

Member: phosphoenolpyruvate carboxykinase (GTP) (EC 4.1.1.32). Genes: pckG (HLA99_05645, A0A7Y2LYS9)
  oxaloacetate + GTP = phosphoenolpyruvate + GDP + CO2 [RHEA:10388]
Member: fructose-bisphosphatase (EC 3.1.3.11). Genes: glpX (HLA99_16095, A0A7Y2Q0B0)
  beta-D-fructose 1,6-bisphosphate + H2O = beta-D-fructose 6-phosphate + phosphate [RHEA:11064]
Member: glucose-6-phosphate isomerase (EC 5.3.1.9). Genes: pgi (HLA99_15545, A0A7Y2M3U4)
  alpha-D-glucose 6-phosphate = beta-D-fructose 6-phosphate [RHEA:11816]
Member: triose-phosphate isomerase (EC 5.3.1.1). Genes: tpiA (HLA99_02995, A0A7Y2Q0F6)
  D-glyceraldehyde 3-phosphate = dihydroxyacetone phosphate [RHEA:18585]
Member: pyruvate carboxylase (EC 6.4.1.1). Genes: HLA99_02590 (A0A7Y2LXU1)
  hydrogencarbonate + pyruvate + ATP = oxaloacetate + ADP + phosphate + H(+) [RHEA:20844]

Pathway: gluconeogenesis (carbohydrate biosynthesis) in Microbacterium ulmi.
